Streptomyces sp. HNM0561

Carbohydrate-active enzymes of this genome, by CAZy family (locus or protein name [GenBank protein]).
Taxonomy ID: 2903099
Lineage: cellular organisms; Bacteria; Bacillati; Actinomycetota; Actinomycetes; Kitasatosporales; Streptomycetaceae; Streptomyces; unclassified Streptomyces
Glycoside Hydrolases (GH) in 179 proteins; GlycosylTransferases (GT) in 69 proteins; Polysaccharide Lyases (PL) in 15 proteins; Carbohydrate Esterases (CE) in 13 proteins; Auxiliary Activitys (AA) in 7 proteins; Carbohydrate-Binding Modules (CBM) in 45 proteins

GH1 (2): LUV23_18320 [UHH18095.1]; LUV23_39855 [UHH21911.1]
GH2 (5): LUV23_05555 [UHH15852.1]; LUV23_02355 [UHH15285.1]; LUV23_37310 [UHH21450.1]; LUV23_38900 [UHH21733.1]; LUV23_39890 [UHH21918.1]
GH2+CBM42 (1): LUV23_37790 [UHH23756.1]
GH2+CBMnc+GH2 (1): LUV23_35570 [UHH21137.1]
GH3 (10): LUV23_15140 [UHH23450.1]; LUV23_05030 [UHH15774.1]; LUV23_10565 [UHH16735.1]; LUV23_00995 [UHH15044.1]; LUV23_01845 [UHH15192.1]; LUV23_15940 [UHH17683.1]; LUV23_39930 [UHH21925.1]; LUV23_29905 [UHH20126.1]; LUV23_17995 [UHH18040.1]; LUV23_37510 [UHH21481.1]
GH4 (5): LUV23_01815 [UHH15186.1]; LUV23_38995 [UHH21752.1]; LUV23_17350 [UHH17935.1]; LUV23_15320 [UHH17570.1]; LUV23_37770 [UHH21529.1]
GH5 (5): LUV23_18290 [UHH18090.1]; LUV23_21990 [UHH18744.1]; LUV23_37505 [UHH21480.1]; LUV23_41905 [UHH22295.1]; LUV23_37515 [UHH21482.1]
GH5+CBM2 (1): LUV23_06445 [UHH16002.1]
GH6 (6): LUV23_18295 [UHH23493.1]; LUV23_01020 [UHH15048.1]; LUV23_11205 [UHH16842.1]; LUV23_22000 [UHH18746.1]; LUV23_31315 [UHH20384.1]; LUV23_18790 [UHH18178.1]
GH8 (1): LUV23_22065 [UHH18757.1]
GH9 (2): LUV23_06270 [UHH23329.1]; LUV23_39115 [UHH21774.1]
GH10+CBM2 (1): LUV23_37470 [UHH21473.1]
GH11 (1): LUV23_24380 [UHH19160.1]
GH12 (1): LUV23_31960 [UHH20496.1]
GH13 (5): LUV23_06255 [UHH15969.1]; LUV23_14010 [UHH17341.1]; LUV23_30845 [UHH20298.1]; LUV23_30840 (TreS) [UHH20297.1]; LUV23_33710 (TreY) [UHH20811.1]
GH15 (3): LUV23_04670 [UHH15711.1]; LUV23_01115 [UHH15063.1]; LUV23_11900 [UHH16961.1]
GH16 (2): LUV23_08885 [UHH16440.1]; LUV23_37295 [UHH21447.1]
GH16+CBM13 (1): LUV23_08735 [UHH16411.1]
GH18 (7): LUV23_08650 [UHH16396.1]; LUV23_09860 [UHH16619.1]; LUV23_18330 [UHH18097.1]; LUV23_30800 [UHH20290.1]; LUV23_37205 [UHH21432.1]; LUV23_28795 [UHH19929.1]; LUV23_28595 [UHH19894.1]
GH19 (1): LUV23_35805 [UHH21179.1]
GH20 (4): LUV23_46860 [UHH23184.1]; LUV23_18110 [UHH18061.1]; LUV23_20450 [UHH18476.1]; LUV23_19155 [UHH18244.1]
GH23 (2): LUV23_25205 [UHH19291.1]; LUV23_14800 [UHH17480.1]
GH25 (3): LUV23_31010 [UHH20326.1]; LUV23_40425 [UHH22018.1]; LUV23_30185 [UHH20176.1]
GH27 (1): LUV23_33260 [UHH20735.1]
GH27+CBM13 (1): LUV23_00145 [UHH14912.1]
GH27+CBM35 (1): LUV23_42190 [UHH22348.1]
GH27+CBM51 (1): LUV23_07585 [UHH16198.1]
GH29 (1): LUV23_17295 [UHH17926.1]
GH30 (1): LUV23_27270 [UHH19670.1]
GH31 (2): LUV23_07005 [UHH16097.1]; LUV23_19280 (YicI) [UHH18266.1]
GH32 (3): LUV23_47105 [UHH23220.1]; LUV23_47075 [UHH23214.1]; LUV23_47070 [UHH23213.1]
GH33 (3): LUV23_14165 [UHH17372.1]; LUV23_34875 [UHH21013.1]; LUV23_38555 [UHH21671.1]
GH35 (1): LUV23_11560 [UHH16904.1]
GH36 (3): LUV23_38080 [UHH21583.1]; LUV23_42180 [UHH22346.1]; LUV23_33240 [UHH20731.1]
GH38 (4): LUV23_08790 [UHH16421.1]; LUV23_08200 [UHH16312.1]; LUV23_08820 [UHH16427.1]; LUV23_34020 [UHH20863.1]
GH39 (1): LUV23_11510 [UHH16899.1]
GH43 (5): LUV23_02365 [UHH15287.1]; LUV23_05545 [UHH15850.1]; LUV23_08100 [UHH16293.1]; LUV23_45105 [UHH22877.1]; LUV23_37780 [UHH21531.1]
GH43+CBM6 (1): LUV23_00150 [UHH14913.1]
GH46 (1): LUV23_35820 [UHH21182.1]
GH51 (1): LUV23_15220 [UHH17551.1]
GH54 (1): LUV23_00140 [UHH14911.1]
GH55 (2): LUV23_08775 [UHH16418.1]; LUV23_39815 [UHH21903.1]
GH63 (1): LUV23_16070 [UHH17709.1]
GH64 (3): LUV23_05445 [UHH15835.1]; LUV23_11910 [UHH16963.1]; LUV23_08925 [UHH16448.1]
GH65 (3): LUV23_35185 [UHH21069.1]; LUV23_38915 [UHH21736.1]; LUV23_41960 [UHH22305.1]
GH67 (2): LUV23_02360 [UHH15286.1]; LUV23_42545 [UHH22412.1]
GH74 (1): LUV23_35985 [UHH23730.1]
GH75 (1): LUV23_39790 [UHH21898.1]
GH76 (2): LUV23_05440 [UHH15834.1]; LUV23_37785 [UHH21532.1]
GH77 (1): LUV23_17300 (MalQ) [UHH17927.1]
GH78 (3): LUV23_03000 (fragment) [UHH15406.1]; LUV23_02995 (fragment) [UHH15405.1]; LUV23_43580 [UHH22602.1]
GH84 (1): LUV23_04920 [UHH15754.1]
GH84+CBM32 (1): LUV23_17310 [UHH23470.1]
GH87+CBM32 (1): LUV23_06260 [UHH15970.1]
GH88 (1): LUV23_08780 [UHH16419.1]
GH89+CBM108 (1): LUV23_13970 [UHH17335.1]
GH92 (3): LUV23_04695 [UHH15716.1]; LUV23_39205 [UHH21790.1]; LUV23_33415 [UHH20763.1]
GH93 (1): LUV23_04300 [UHH15643.1]
GH93+CBM66 (1): LUV23_02310 [UHH15276.1]
GH95 (3): LUV23_08185 [UHH16310.1]; LUV23_39340 [UHH21816.1]; LUV23_42195 [UHH22349.1]
GH97 (1): LUV23_09885 [UHH16623.1]
GH99 (1): LUV23_08240 [UHH16320.1]
GH105 (1): LUV23_39240 [UHH21797.1]
GH106 (1): LUV23_02260 [UHH15267.1]
GH113 (1): LUV23_04930 [UHH15756.1]
GH114 (2): LUV23_13135 [UHH17181.1]; LUV23_37745 [UHH21525.1]
GH127 (1): LUV23_41870 [UHH22289.1]
GH128 (1): LUV23_05650 [UHH15869.1]
GH130 (1): LUV23_44575 [UHH22782.1]
GH154 (2): LUV23_08795 [UHH16422.1]; LUV23_38655 [UHH21689.1]
GH158+CBM32 (1): LUV23_39825 [UHH21905.1]
GH172 (2): LUV23_43805 [UHH22643.1]; LUV23_37860 [UHH21544.1]
GH176 (2): LUV23_45130 [UHH22882.1]; LUV23_43520 [UHH22590.1]
GH178 (1): LUV23_14565 [UHH17437.1]
GH183 (1): LUV23_37875 [UHH21547.1]
GH184 (1): LUV23_29345 [UHH20027.1]
GH195 (1): LUV23_08245 [UHH16321.1]
GHnc (7): LUV23_05655 [UHH23322.1]; LUV23_12910 [UHH17138.1]; LUV23_12055 [UHH16983.1]; LUV23_29540 [UHH20063.1]; LUV23_28690 [UHH19911.1]; LUV23_16760 [UHH17841.1]; LUV23_42145 [UHH22339.1]
GHnc+CBM50 (4): LUV23_40715 [UHH22076.1]; LUV23_19990 [UHH18391.1]; LUV23_41060 [UHH22138.1]; LUV23_19995 [UHH18392.1]
GT1 (9): LUV23_01420 [UHH15116.1]; LUV23_06500 [UHH16013.1]; LUV23_18415 [UHH18109.1]; LUV23_31175 [UHH20357.1]; LUV23_33115 [UHH20707.1]; LUV23_46375 (fragment) [UHH23099.1]; LUV23_42790 (fragment) [UHH22453.1]; LUV23_21635 [UHH18681.1]; LUV23_39515 [UHH21849.1]
GT2 (23): LUV23_37235 [UHH23744.1]; LUV23_33620 [UHH23695.1]; LUV23_17590 [UHH23479.1]; LUV23_04940 [UHH15758.1]; LUV23_07425 [UHH16173.1]; LUV23_11200 [UHH16841.1]; LUV23_06550 [UHH16021.1]; LUV23_11490 [UHH16896.1]; LUV23_40410 [UHH22015.1]; LUV23_22780 [UHH18878.1]; LUV23_36920 [UHH21378.1]; LUV23_20325 [UHH18452.1]; LUV23_22015 [UHH18749.1]; LUV23_18945 [UHH18204.1]; LUV23_30735 [UHH20278.1]; LUV23_19440 [UHH18294.1]; LUV23_29055 [UHH19975.1]; LUV23_19475 [UHH18300.1]; LUV23_19705 [UHH18337.1]; LUV23_20395 [UHH18465.1]; LUV23_19470 [UHH18299.1]; LUV23_21465 [UHH18648.1]; LUV23_19465 [UHH18298.1]
GT4 (15): LUV23_11135 [UHH16831.1]; LUV23_02445 [UHH15303.1]; LUV23_13605 [UHH17265.1]; LUV23_11815 [UHH16946.1]; LUV23_09120 [UHH16482.1]; LUV23_07195 [UHH16129.1]; LUV23_11195 [UHH16840.1]; LUV23_07200 [UHH16130.1]; LUV23_11915 [UHH16964.1]; LUV23_29525 [UHH20060.1]; LUV23_26690 [UHH19559.1]; LUV23_36400 [UHH21280.1]; LUV23_21550 (MshA) [UHH18665.1]; LUV23_39280 [UHH21805.1]; LUV23_14575 [UHH17439.1]
GT20 (1): LUV23_21265 [UHH18613.1]
GT28 (2): LUV23_13345 (MurG) [UHH17219.1]; LUV23_04240 [UHH15631.1]
GT35 (1): LUV23_30870 (GlgP) [UHH20302.1]
GT39 (1): LUV23_27925 [UHH19777.1]
GT51 (6): LUV23_33580 [UHH23691.1]; LUV23_39735 [UHH21887.1]; LUV23_18885 [UHH18194.1]; LUV23_23515 [UHH19006.1]; LUV23_22405 [UHH18813.1]; LUV23_28740 [UHH19919.1]
GT81 (1): LUV23_21260 [UHH18612.1]
GT87 (2): LUV23_27190 [UHH19654.1]; LUV23_14665 [UHH17454.1]
GT119 (3): LUV23_13350 (FtsW) [UHH17220.1]; LUV23_17025 (RodA) [UHH23466.1]; LUV23_23755 [UHH19049.1]
GTnc (4): LUV23_35665 [UHH23723.1]; LUV23_14320 [UHH23437.1]; LUV23_11495 [UHH23396.1]; LUV23_19645 [UHH18326.1]
PL1 (1): LUV23_15215 [UHH17550.1]
PL3 (1): LUV23_30860 [UHH20301.1]
PL7 (2): LUV23_08485 [UHH16366.1]; LUV23_15290 [UHH17565.1]
PL8 (2): LUV23_05485 [UHH15841.1]; LUV23_44580 [UHH22783.1]
PL9 (2): LUV23_12445 [UHH17053.1]; LUV23_44055 [UHH22687.1]
PL10 (1): LUV23_11065 [UHH16818.1]
PL11 (1): LUV23_30865 [UHH23657.1]
PL14 (1): LUV23_46855 [UHH23183.1]
PL31 (1): LUV23_12865 (fragment) [UHH17129.1]
PL38 (1): LUV23_36800 [UHH21356.1]
PL42 (1): LUV23_37395 [UHH21461.1]
PLnc (1): LUV23_21540 [UHH18663.1]
CE3 (1): LUV23_05230 [UHH15795.1]
CE3+CBM35 (1): LUV23_45110 [UHH22878.1]
CE4 (3): LUV23_12450 [UHH23416.1]; LUV23_19135 [UHH18241.1]; LUV23_37465 [UHH21472.1]
CE4+GT2 (1): LUV23_28785 [UHH23629.1]
CE7 (1): LUV23_09630 [UHH16576.1]
CE8 (1): LUV23_41140 [UHH22154.1]
CE9 (1): LUV23_21290 (NagA) [UHH18616.1]
CE14 (3): LUV23_44900 [UHH22837.1]; LUV23_28410 (McA) [UHH19862.1]; LUV23_29285 (MshB) [UHH20017.1]
CE15 (1): LUV23_42530 [UHH22409.1]
AA10 (6): LUV23_10505 [UHH23382.1]; LUV23_04580 [UHH15695.1]; LUV23_08060 [UHH16285.1]; LUV23_11640 [UHH16918.1]; LUV23_18730 [UHH18168.1]; LUV23_30290 [UHH20196.1]
AA10+CBM2 (1): LUV23_33705 [UHH20810.1]
CBM2 (1): LUV23_24230 [UHH19134.1]
CBM2+GH48 (1): LUV23_18285 [UHH18089.1]
CBM6 (2): LUV23_08205 [UHH16313.1]; LUV23_34975 [UHH21032.1]
CBM13+GH18 (1): LUV23_08730 [UHH16410.1]
CBM16+GH18 (1): LUV23_28600 [UHH19895.1]
CBM32+CBM32 (1): LUV23_09625 [UHH16575.1]
CBM32+CBM32+CBMnc+GH2 (1): LUV23_01605 [UHH15148.1]
CBM32+CBM32+GH16 (1): LUV23_39860 [UHH21912.1]
CBM32+CBM32+GH87 (1): LUV23_09345 [UHH16522.1]
CBM35 (2): LUV23_21300 [UHH18618.1]; LUV23_42515 [UHH22406.1]
CBM48+GH13 (4): LUV23_30975 (GlgX) [UHH23661.1]; LUV23_30830 (GlgB) [UHH23656.1]; LUV23_33695 (TreZ) [UHH20808.1]; LUV23_33715 (GlgX) [UHH20812.1]
CBM50 (2): LUV23_41285 [UHH22183.1]; LUV23_39045 [UHH21761.1]
CBM51+GH2+CBMnc+GH2 (1): LUV23_38710 [UHH21700.1]
CBM67+GH78 (1): LUV23_37360 [UHH21457.1]
CBMnc (2): LUV23_06060 [UHH15943.1]; LUV23_04910 [UHH15752.1]
CBMnc+GH92 (1): LUV23_33425 [UHH20764.1]